Organism: Streptococcus bovimastitidis. Proteins placed by automatic annotation (unreviewed entries).

Member: tetrahydrofolate synthase (EC 6.3.2.17). Genes: A9Q68_03180 (A0A1L8MPF5)
  (6S)-5,6,7,8-tetrahydrofolyl-(gamma-L-Glu)(n) + L-glutamate + ATP = (6S)-5,6,7,8-tetrahydrofolyl-(gamma-L-Glu)(n+1) + ADP + phosphate + H(+) [RHEA:10580]
Member: D-alanine--D-alanine ligase (EC 6.3.2.4). Genes: ddl (A9Q68_00690, A0A1L8MMT6)
  2 D-alanine + ATP = D-alanyl-D-alanine + ADP + phosphate + H(+) [RHEA:11224]
Member: UDP-N-acetylmuramate dehydrogenase (EC 1.3.1.98). Genes: murB (A9Q68_03155, A0A1L8MP67)
  UDP-N-acetyl-alpha-D-muramate + NADP(+) = UDP-N-acetyl-3-O-(1-carboxyvinyl)-alpha-D-glucosamine + NADPH + H(+) [RHEA:12248]
Member: glutamate racemase (EC 5.1.1.3). Genes: murI (A9Q68_05060, A0A1L8MQG2)
  L-glutamate = D-glutamate [RHEA:12813]
Member: UDP-N-acetylmuramoyl-L-alanine--D-glutamate ligase (EC 6.3.2.9). Genes: murD (A9Q68_00465, A0A1L8MMR7)
  UDP-N-acetyl-alpha-D-muramoyl-L-alanine + D-glutamate + ATP = UDP-N-acetyl-alpha-D-muramoyl-L-alanyl-D-glutamate + ADP + phosphate + H(+) [RHEA:16429]
Member: UDP-N-acetylmuramoyl-L-alanyl-D-glutamate--L-lysine ligase (EC 6.3.2.7). Genes: murE (A9Q68_04930, A0A1L8MQ48)
  UDP-N-acetyl-alpha-D-muramoyl-L-alanyl-D-glutamate + L-lysine + ATP = UDP-N-acetyl-alpha-D-muramoyl-L-alanyl-gamma-D-glutamyl-L-lysine + ADP + phosphate + H(+) [RHEA:17969]
Member: UDP-N-acetylglucosamine 1-carboxyvinyltransferase (EC 2.5.1.7). Genes: murA (A9Q68_00945, A0A1L8MN18), murA (A9Q68_03750, A0A1L8MPJ1)
  phosphoenolpyruvate + UDP-N-acetyl-alpha-D-glucosamine = UDP-N-acetyl-3-O-(1-carboxyvinyl)-alpha-D-glucosamine + phosphate [RHEA:18681]
Member: phospho-N-acetylmuramoyl-pentapeptide-transferase (EC 2.7.8.13). Genes: mraY (A9Q68_05890, A0A1L8ML87)
  UDP-N-acetyl-alpha-D-muramoyl-L-alanyl-gamma-D-glutamyl-L-lysyl-D-alanyl-D-alanine + di-trans,octa-cis-undecaprenyl phosphate = Mur2Ac(oyl-L-Ala-gamma-D-Glu-L-Lys-D-Ala-D-Ala)-di-trans,octa-cis-undecaprenyl diphosphate + UMP [RHEA:21920]
Member: undecaprenyldiphospho-muramoylpentapeptide beta-N-acetylglucosaminyltransferase (EC 2.4.1.227). Genes: murG (A9Q68_00470, A0A1L8MMT2)
  Mur2Ac(oyl-L-Ala-gamma-D-Glu-L-Lys-D-Ala-D-Ala)-di-trans,octa-cis-undecaprenyl diphosphate + UDP-N-acetyl-alpha-D-glucosamine = beta-D-GlcNAc-(1->4)-Mur2Ac(oyl-L-Ala-gamma-D-Glu-L-Lys-D-Ala-D-Ala)-di-trans,octa-cis-undecaprenyl diphosphate + UDP + H(+) [RHEA:23192]
Member: UDP-N-acetylmuramate--L-alanine ligase (EC 6.3.2.8). Genes: murC (A9Q68_05115, A0A1L8MQC3)
  UDP-N-acetyl-alpha-D-muramate + L-alanine + ATP = UDP-N-acetyl-alpha-D-muramoyl-L-alanine + ADP + phosphate + H(+) [RHEA:23372]
Member: UDP-N-acetylmuramoyl-tripeptide--D-alanyl-D-alanine ligase (EC 6.3.2.10). Genes: murF (A9Q68_00700, A0A1L8MMW0)
  D-alanyl-D-alanine + UDP-N-acetyl-alpha-D-muramoyl-L-alanyl-gamma-D-glutamyl-meso-2,6-diaminopimelate + ATP = UDP-N-acetyl-alpha-D-muramoyl-L-alanyl-gamma-D-glutamyl-meso-2,6-diaminopimeloyl-D-alanyl-D-alanine + ADP + phosphate + H(+) [RHEA:28374]
  UDP-N-acetyl-alpha-D-muramoyl-L-alanyl-gamma-D-glutamyl-L-lysine + D-alanyl-D-alanine + ATP = UDP-N-acetyl-alpha-D-muramoyl-L-alanyl-gamma-D-glutamyl-L-lysyl-D-alanyl-D-alanine + ADP + phosphate + H(+) [RHEA:16085]
Member: lipid II isoglutaminyl synthase (glutamine-hydrolyzing) (EC 6.3.5.13); glutaminase (EC 3.5.1.2). Genes: gatD (A9Q68_01680, A0A1L8MND2)
  beta-D-GlcNAc-(1->4)-Mur2Ac(oyl-L-Ala-gamma-D-Glu-L-Lys-D-Ala-D-Ala)-di-trans,octa-cis-undecaprenyl diphosphate + L-glutamine + ATP + H2O = beta-D-GlcNAc-(1->4)-Mur2Ac(oyl-L-Ala-D-isoglutaminyl-L-Lys-D-Ala-D-Ala)-di-trans,octa-cis-undecaprenyl diphosphate + L-glutamate + ADP + phosphate + H(+) [RHEA:57928]
  L-glutamine + H2O = L-glutamate + NH4(+) [RHEA:15889]
Member: lipid II isoglutaminyl synthase (glutamine-hydrolyzing) (EC 6.3.5.13). Genes: murT (A9Q68_01685, A0A1L8MNF5)
  beta-D-GlcNAc-(1->4)-Mur2Ac(oyl-L-Ala-gamma-D-Glu-L-Lys-D-Ala-D-Ala)-di-trans,octa-cis-undecaprenyl diphosphate + L-glutamine + ATP + H2O = beta-D-GlcNAc-(1->4)-Mur2Ac(oyl-L-Ala-D-isoglutaminyl-L-Lys-D-Ala-D-Ala)-di-trans,octa-cis-undecaprenyl diphosphate + L-glutamate + ADP + phosphate + H(+) [RHEA:57928]
  beta-D-GlcNAc-(1->4)-Mur2Ac(oyl-L-Ala-gamma-D-O-P-Glu-L-Lys-D-Ala-D-Ala)-di-trans,octa-cis-undecaprenyl diphosphate + NH4(+) = beta-D-GlcNAc-(1->4)-Mur2Ac(oyl-L-Ala-D-isoglutaminyl-L-Lys-D-Ala-D-Ala)-di-trans,octa-cis-undecaprenyl diphosphate + phosphate + H(+) [RHEA:57932]
  beta-D-GlcNAc-(1->4)-Mur2Ac(oyl-L-Ala-gamma-D-Glu-L-Lys-D-Ala-D-Ala)-di-trans,octa-cis-undecaprenyl diphosphate + ATP = beta-D-GlcNAc-(1->4)-Mur2Ac(oyl-L-Ala-gamma-D-O-P-Glu-L-Lys-D-Ala-D-Ala)-di-trans,octa-cis-undecaprenyl diphosphate + ADP [RHEA:59488]
Other members. Genes: A9Q68_09830 (A0A1L8MK23), A9Q68_09825 (A0A1L8MK65)

Pathway: peptidoglycan biosynthesis (cell wall biogenesis) in Streptococcus bovimastitidis.
